Polypeptide chain elongation in Pseudomonas mangrovi

Class: Protein biosynthesis. Proteins placed by automatic annotation (unreviewed entries).

Other members. Genes: efp (DBO85_14300, A0A2T5P715)
